Clusters of the STRING functional association network
Organism: Phocaeicola plebeius

Mixed, incl. Fimbrillin-like 1, N-terminal, and RNA 3-end processing: OKZ10181.1, OKZ10368.1, OKZ10182.1, OKZ10183.1, OKZ10184.1, OKZ10185.1
Mixed, incl. Glycerophospholipid metabolism, and Major facilitator superfamily: OKZ13048.1, cls, OKZ12920.1, OKZ12921.1, OKZ12584.1, OKZ12585.1, OKZ12470.1, OKZ12471.1, OKZ12546.1, OKZ12472.1, OKZ12473.1, OKZ12394.1, OKZ11974.1, OKZ11975.1, OKZ11976.1, OKZ11977.1, OKZ11994.1, OKZ11606.1, OKZ11607.1, psd, OKZ11025.1, OKZ10955.1, OKZ10956.1, OKZ10957.1, OKZ10958.1, OKZ10959.1, OKZ10961.1, rlmN, OKZ10963.1, OKZ10964.1, OKZ10965.1, OKZ11035.1, OKZ11018.1, cls-2, OKZ10262.1, BHV76_08120, OKZ09861.1, OKZ09862.1, OKZ09885.1, OKZ09568.1, OKZ08415.1, OKZ08416.1, OKZ05918.1
Mixed, incl. Major facilitator superfamily, and Transposition: OKZ12470.1, OKZ12471.1, OKZ12546.1, OKZ12472.1, OKZ12473.1, OKZ11974.1, OKZ11975.1, OKZ11976.1, OKZ11977.1, OKZ11025.1, OKZ10955.1, OKZ10956.1, OKZ10957.1, OKZ10958.1, OKZ10959.1, OKZ10961.1, rlmN, OKZ10963.1, OKZ10964.1, OKZ10965.1, OKZ11035.1, OKZ11018.1, OKZ10262.1, OKZ08415.1, OKZ08416.1
Mixed, incl. Major facilitator superfamily, and Transposition: OKZ12470.1, OKZ12471.1, OKZ12546.1, OKZ12472.1, OKZ12473.1, OKZ11974.1, OKZ11975.1, OKZ11976.1, OKZ11977.1, OKZ11025.1, OKZ10955.1, OKZ10956.1, OKZ10957.1, OKZ10958.1, OKZ10959.1, OKZ10961.1, rlmN, OKZ10963.1, OKZ10964.1, OKZ10965.1
Mixed, incl. Nucleotide-diphospho-sugar transferases, and 5-nucleotidase activity: OKZ11025.1, OKZ10955.1, OKZ10956.1, OKZ10957.1, OKZ10958.1, OKZ10959.1, OKZ10961.1, rlmN, OKZ10963.1, OKZ10964.1, OKZ10965.1
Mixed, incl. 5-nucleotidase activity, and CDP-alcohol phosphatidyltransferase: OKZ10955.1, OKZ10956.1, OKZ10957.1, OKZ10958.1, OKZ10959.1
Mixed, incl. AmpG-like permease/Acetyl-coenzyme A transporter 1, and Alpha-1,2-mannosidase, putative: OKZ12470.1, OKZ12471.1, OKZ12546.1, OKZ12472.1, OKZ12473.1
Mixed, incl. AAA domain, and Phosphodiesterase MJ0936/Vps29: OKZ11035.1, OKZ11018.1, OKZ10262.1, OKZ08415.1, OKZ08416.1
Glycerophospholipid metabolism, and Lipid degradation: OKZ13048.1, cls, OKZ12584.1, OKZ12585.1, OKZ12394.1, OKZ11994.1, OKZ11606.1, OKZ11607.1, psd, cls-2, BHV76_08120, OKZ09861.1, OKZ09862.1, OKZ09885.1, OKZ09568.1, OKZ05918.1
Mixed, incl. Diacylglycerol/lipid kinase, and Phospholipid metabolism: OKZ13048.1, OKZ12584.1, OKZ12585.1, OKZ12394.1, OKZ11994.1, OKZ09861.1, OKZ09862.1, OKZ09885.1, OKZ09568.1, OKZ05918.1
Diacylglycerol/lipid kinase, and Phospholipid metabolism: OKZ12394.1, OKZ11994.1, OKZ09885.1, OKZ09568.1, OKZ05918.1
Glycerolipid metabolic process, and CDP-alcohol phosphatidyltransferase: cls, OKZ11606.1, OKZ11607.1, psd, cls-2, BHV76_08120
Mixed, incl. Symport, and Carbon-sulfur lyase activity: OKZ11208.1, OKZ11209.1, OKZ11210.1, OKZ11211.1, OKZ11212.1, OKZ11213.1
Mixed, incl. Inorganic H+ pyrophosphatase, and Fibronectin type 3 domain: OKZ05485.1, OKZ05521.1, OKZ05486.1, OKZ05487.1, OKZ05522.1
Mixed, incl. L-lysine transport, and Arginine catabolic process: OKZ12421.1, OKZ10510.1, OKZ10511.1, OKZ10512.1, OKZ05766.1, topA, speA, OKZ05771.1, OKZ05772.1, OKZ05773.1, OKZ05774.1
Mixed, incl. Arginine catabolic process, and DNA topoisomerase, type IA: OKZ05766.1, topA, speA, OKZ05771.1, OKZ05772.1
Mixed, incl. Xenobiotic transport, and tRNA modification: mnmA, OKZ10972.1, mnmG, OKZ10223.1, OKZ10373.1, OKZ10346.1, OKZ10348.1, OKZ10349.1, OKZ10350.1, OKZ10351.1, mnmA-2, OKZ10353.1, mnmE, OKZ09797.1, OKZ09798.1, OKZ09799.1, OKZ09800.1, OKZ09801.1, OKZ09809.1, rsmG, OKZ08398.1, mnmA-3, OKZ06925.1, xseB, OKZ05923.1, OKZ05932.1, OKZ05924.1, OKZ05925.1
Mixed, incl. Sulfurtransferase activity, and tRNA wobble uridine modification: mnmA, mnmG, OKZ10346.1, OKZ10348.1, OKZ10349.1, OKZ10350.1, OKZ10351.1, mnmA-2, OKZ10353.1, mnmE, OKZ09797.1, OKZ09798.1, OKZ09799.1, OKZ09800.1, OKZ09801.1, OKZ09809.1, rsmG, OKZ08398.1, mnmA-3
Mixed, incl. tRNA-specific 2-thiouridylase, and tRNA wobble uridine modification: mnmA, mnmG, OKZ10346.1, OKZ10348.1, OKZ10349.1, OKZ10350.1, OKZ10351.1, mnmA-2, OKZ10353.1, mnmE, rsmG, OKZ08398.1, mnmA-3
tRNA wobble uridine modification, and Methyltransferase domain: mnmG, OKZ10353.1, mnmE, rsmG, OKZ08398.1
Mixed, incl. Peptidase M3A/M3B, and HslJ-like superfamily: OKZ10346.1, OKZ10348.1, OKZ10349.1, OKZ10350.1, OKZ10351.1
Mixed, incl. PP-loop family, and Oxidoreductase activity, acting on a sulfur group of donors, disulfide as acceptor: OKZ09797.1, OKZ09798.1, OKZ09799.1, OKZ09800.1, OKZ09801.1
Exodeoxyribonuclease activity, and CMP kinase activity: xseB, OKZ05923.1, OKZ05932.1, OKZ05924.1, OKZ05925.1
Proton-transporting ATP synthase complex, catalytic core F(1), and Proton motive force-driven plasma membrane ATP synthesis: OKZ10693.1, atpH, atpB, OKZ08759.1, atpD
Mixed, incl. tRNA threonylcarbamoyladenosine modification, and tRNA-dihydrouridine synthase: OKZ11987.1, OKZ11988.1, OKZ11602.1, OKZ11603.1, OKZ11604.1, tadA, OKZ11337.1, OKZ11380.1, OKZ11338.1, OKZ11096.1, OKZ10698.1, OKZ10699.1, OKZ10773.1, OKZ10774.1, OKZ10701.1, dprA, OKZ10381.1, OKZ10289.1, OKZ10291.1, OKZ10292.1, OKZ10294.1, OKZ10295.1, OKZ10382.1, tsaD, OKZ09964.1, OKZ08044.1, OKZ08045.1, OKZ07030.1, tsaB, OKZ05782.1, OKZ05783.1
Mixed, incl. tRNA threonylcarbamoyladenosine modification, and Horizontal gene transfer: OKZ11987.1, OKZ11988.1, OKZ11602.1, OKZ11603.1, OKZ11604.1, tadA, OKZ11096.1, dprA, OKZ10381.1, OKZ10289.1, OKZ10291.1, OKZ10292.1, OKZ10294.1, OKZ10295.1, OKZ10382.1, tsaD, OKZ09964.1, OKZ08044.1, OKZ08045.1, OKZ07030.1, tsaB, OKZ05782.1, OKZ05783.1
Mixed, incl. Horizontal gene transfer, and Symport: OKZ11096.1, dprA, OKZ10381.1, OKZ10289.1, OKZ10291.1, OKZ10292.1, OKZ10294.1, OKZ10295.1, OKZ10382.1, OKZ08044.1, OKZ08045.1, OKZ07030.1
Mixed, incl. Horizontal gene transfer, and Symport: OKZ11096.1, dprA, OKZ10294.1, OKZ08044.1, OKZ08045.1, OKZ07030.1
Mixed, incl. DDH domain, and Anion channel activity: OKZ10381.1, OKZ10289.1, OKZ10291.1, OKZ10292.1, OKZ10295.1, OKZ10382.1
tRNA threonylcarbamoyladenosine modification, and LSM domain superfamily: OKZ11987.1, OKZ11988.1, tsaD, tsaB, OKZ05782.1, OKZ05783.1
Mixed, incl. tRNA-dihydrouridine synthase, and Protein of unknown function DUF4249: OKZ10698.1, OKZ10699.1, OKZ10773.1, OKZ10774.1, OKZ10701.1
Mixed, incl. Radical SAM, alpha/beta horseshoe, and CoA hydrolase activity: OKZ12927.1, OKZ12928.1, OKZ12485.1, rex, OKZ12487.1, OKZ12490.1, OKZ10740.1, OKZ10741.1, miaB, OKZ10297.1, OKZ10305.1, OKZ10306.1, OKZ10307.1, maf, OKZ10310.1, OKZ10311.1, OKZ10312.1
Mixed, incl. Alanine racemase, N-terminal, and Inosine triphosphate pyrophosphatase-like: OKZ12927.1, OKZ12928.1, OKZ12485.1, rex, OKZ12487.1, OKZ12490.1, maf, OKZ10310.1, OKZ10311.1, OKZ10312.1
Mixed, incl. Inosine triphosphate pyrophosphatase-like, and Pyrroline-5-carboxylate reductase, catalytic, N-terminal: OKZ12490.1, maf, OKZ10310.1, OKZ10311.1, OKZ10312.1
Mixed, incl. Radical SAM, alpha/beta horseshoe, and CoA hydrolase activity: OKZ10740.1, OKZ10741.1, miaB, OKZ10297.1, OKZ10305.1, OKZ10306.1, OKZ10307.1
Mixed, incl. Polysaccharide biosynthetic process, and O-Antigen nucleotide sugar biosynthesis: OKZ12919.1, OKZ12586.1, OKZ12587.1, OKZ12543.1, rfbB, OKZ11563.1, OKZ11371.1, OKZ11229.1, OKZ10678.1, OKZ10679.1, OKZ10680.1, OKZ10681.1, OKZ10682.1, OKZ10683.1, OKZ10684.1, OKZ10552.1, OKZ10287.1, glmM, OKZ09893.1, gmd, OKZ08839.1, OKZ08840.1, OKZ08841.1, OKZ08842.1, OKZ08847.1, OKZ08767.1, OKZ07984.1, BHV76_10140, OKZ07990.1, OKZ07991.1, OKZ07998.1, OKZ07992.1, OKZ07999.1, OKZ07993.1, OKZ07994.1, OKZ07995.1, OKZ07996.1, OKZ07997.1, rfbA, rfbC, OKZ07485.1, OKZ07486.1, OKZ05495.1, OKZ05496.1, OKZ05497.1, OKZ05498.1, OKZ05499.1, OKZ05500.1, OKZ05501.1, OKZ05502.1, OKZ05503.1, OKZ05504.1, OKZ05512.1
Mixed, incl. Polysaccharide biosynthetic process, and O-Antigen nucleotide sugar biosynthesis: OKZ12919.1, OKZ12586.1, OKZ12587.1, OKZ12543.1, rfbB, OKZ11563.1, OKZ11371.1, OKZ11229.1, OKZ10678.1, OKZ10679.1, OKZ10680.1, OKZ10681.1, OKZ10682.1, OKZ10683.1, OKZ10684.1, OKZ10552.1, OKZ10287.1, glmM, OKZ09893.1, gmd, OKZ08839.1, OKZ08840.1, OKZ08841.1, OKZ08842.1, OKZ08847.1, OKZ08767.1, rfbA, rfbC, OKZ07485.1, OKZ07486.1, OKZ05495.1, OKZ05496.1, OKZ05497.1, OKZ05498.1, OKZ05499.1, OKZ05500.1, OKZ05501.1, OKZ05502.1, OKZ05503.1, OKZ05504.1, OKZ05512.1
Mixed, incl. O-Antigen nucleotide sugar biosynthesis, and Polysaccharide biosynthetic process: OKZ12919.1, OKZ12543.1, rfbB, OKZ11563.1, OKZ11371.1, OKZ11229.1, OKZ10678.1, OKZ10679.1, OKZ10680.1, OKZ10681.1, OKZ10682.1, OKZ10683.1, OKZ10684.1, OKZ10552.1, OKZ10287.1, glmM, gmd, OKZ08839.1, OKZ08840.1, OKZ08841.1, OKZ08842.1, OKZ08847.1, OKZ08767.1, rfbA, rfbC, OKZ07485.1, OKZ07486.1, OKZ05512.1
O-Antigen nucleotide sugar biosynthesis, and Polysaccharide biosynthetic process: rfbB, OKZ11563.1, OKZ10678.1, OKZ10679.1, OKZ10680.1, OKZ10681.1, OKZ10682.1, OKZ10683.1, OKZ10684.1, OKZ10552.1, OKZ10287.1, glmM, gmd, OKZ08767.1, rfbA, rfbC, OKZ07485.1, OKZ07486.1, OKZ05512.1
Polyketide sugar unit biosynthesis, and Polysaccharide biosynthetic process: rfbB, OKZ10678.1, OKZ10679.1, OKZ10680.1, OKZ10681.1, OKZ10682.1, OKZ10683.1, OKZ10684.1, rfbA, rfbC, OKZ05512.1
